Organism: Brachionus calyciflorus. Proteins placed by automatic annotation (unreviewed entries).

Member: glycine hydroxymethyltransferase (EC 2.1.2.1). Genes: OXX778_LOCUS3108 (A0A813N7S9)
  (6R)-5,10-methylene-5,6,7,8-tetrahydrofolate + glycine + H2O = (6S)-5,6,7,8-tetrahydrofolate + L-serine [RHEA:15481]
Member: methylenetetrahydrofolate reductase (NADPH) (EC 1.5.1.53); methylenetetrahydrofolate reductase [NAD(P)H] (EC 1.5.1.20). Genes: OXX778_LOCUS8662 (A0A813VUE2)
  (6S)-5-methyl-5,6,7,8-tetrahydrofolate + NADP(+) = (6R)-5,10-methylene-5,6,7,8-tetrahydrofolate + NADPH + H(+) [RHEA:19817]
Member: methenyltetrahydrofolate cyclohydrolase (EC 3.5.4.9); formate--tetrahydrofolate ligase (EC 6.3.4.3). Genes: OXX778_LOCUS5961 (A0A813S3N9)
  (6R)-5,10-methenyltetrahydrofolate + H2O = (6R)-10-formyltetrahydrofolate + H(+) [RHEA:23700]
  (6S)-5,6,7,8-tetrahydrofolate + formate + ATP = (6R)-10-formyltetrahydrofolate + ADP + phosphate [RHEA:20221]

Pathway: tetrahydrofolate interconversion (one-carbon metabolism) in Brachionus calyciflorus.
